Coenzyme A biosynthesis in Hydrogenothermus marinus

Class: Cofactor biosynthesis. Proteins placed by automatic annotation (unreviewed entries).

Sub-pathway: CoA from (R)-pantothenate
Step 1 of 5: pantothenate kinase (EC 2.7.1.33). Genes: coaX (CLV39_1064, A0A3M0BF62)
  (R)-pantothenate + ATP = (R)-4'-phosphopantothenate + ADP + H(+) [RHEA:16373]
Step 3 of 5: phosphopantothenoylcysteine decarboxylase (EC 4.1.1.36); phosphopantothenate--cysteine ligase (CTP) (EC 6.3.2.5). Genes: coaBC (CLV39_0181, A0A3M0BSS5)
  N-[(R)-4-phosphopantothenoyl]-L-cysteine + H(+) = (R)-4'-phosphopantetheine + CO2 [RHEA:16793]
  (R)-4'-phosphopantothenate + L-cysteine + CTP = N-[(R)-4-phosphopantothenoyl]-L-cysteine + CMP + diphosphate + H(+) [RHEA:19397]
Step 5 of 5: dephospho-CoA kinase (EC 2.7.1.24). Genes: coaE (CLV39_1041, A0A3M0BFD9)
  3'-dephospho-CoA + ATP = ADP + CoA + H(+) [RHEA:18245]
